A KEGG organism pathway
Organism: Rubinisphaera brasiliensis (Prokaryotes > Bacteria > Planctomycetota > Rubinisphaera)
Derived from the reference map by orthology, which does not show that the pathway is active here.

[Genes]
Plabr_0851: SSU ribosomal protein S1P [K02945]
Plabr_4342: SSU ribosomal protein S2P [K02967]
Plabr_2063: SSU ribosomal protein S3P [K02982]
Plabr_2139: SSU ribosomal protein S4P [K02986]
Plabr_2073: SSU ribosomal protein S5P [K02988]
Plabr_3474: hypothetical protein [K02990]
Plabr_4433: SSU ribosomal protein S7P [K02992]
Plabr_2070: SSU ribosomal protein S8P [K02994]
Plabr_3639: SSU ribosomal protein S9P [K02996]
Plabr_2056: SSU ribosomal protein S10P [K02946]
Plabr_2080: SSU ribosomal protein S11P [K02948]
Plabr_4432: ribosomal protein S12 [K02950]
Plabr_2079: SSU ribosomal protein S13P [K02952]
Plabr_1354: SSU ribosomal protein S14P [K02954]
Plabr_4489: SSU ribosomal protein S15P [K02956]
Plabr_0155: SSU ribosomal protein S16P [K02959]
Plabr_2066: SSU ribosomal protein S17P [K02961]
Plabr_0325: SSU ribosomal protein S18P [K02963]
Plabr_2061: SSU ribosomal protein S19P [K02965]
Plabr_0655: SSU ribosomal protein S20P [K02968]
Plabr_0575: SSU ribosomal protein S21P [K02970]
Plabr_2009: LSU ribosomal protein L1P [K02863]
Plabr_2060: LSU ribosomal protein L2P [K02886]
Plabr_2057: LSU ribosomal protein L3P [K02906]
Plabr_2058: LSU ribosomal protein L4P [K02926]
Plabr_2069: LSU ribosomal protein L5P [K02931]
Plabr_2071: LSU ribosomal protein L6P [K02933]
Plabr_2007: LSU ribosomal protein L12P [K02935]
Plabr_3472: LSU ribosomal protein L9P [K02939]
Plabr_2008: LSU ribosomal protein L10P [K02864]
Plabr_2010: LSU ribosomal protein L11P [K02867]
Plabr_3638: LSU ribosomal protein L13P [K02871]
Plabr_2067: LSU ribosomal protein L14P [K02874]
Plabr_2074: LSU ribosomal protein L15P [K02876]
Plabr_2064: LSU ribosomal protein L16P [K02878]
Plabr_2082: LSU ribosomal protein L17P [K02879]
Plabr_2072: LSU ribosomal protein L18P [K02881]
Plabr_0157: LSU ribosomal protein L19P [K02884]
Plabr_2573: LSU ribosomal protein L20P [K02887]
Plabr_4051: LSU ribosomal protein L21P [K02888]
Plabr_2062: LSU ribosomal protein L22P [K02890]
Plabr_2059: LSU ribosomal protein L23P [K02892]
Plabr_2068: LSU ribosomal protein L24P [K02895]
Plabr_3476: 50S ribosomal protein L25 [K02897]
Plabr_4039: LSU ribosomal protein L27P [K02899]
Plabr_3591: hypothetical protein [K02902]
Plabr_2065: LSU ribosomal protein L29P [K02904]
Plabr_0511: LSU ribosomal protein L31P [K02909]
Plabr_2510: LSU ribosomal protein L32P [K02911]
Plabr_2013: LSU ribosomal protein L33P [K02913]
Plabr_2574: 50S ribosomal protein L35 [K02916]
Plabr_2078: LSU ribosomal protein L36P [K02919]
Plabr_R0008: 16S ribosomal RNA [K01977]
Plabr_R0053: 16S ribosomal RNA [K01977]
Plabr_R0002: 23S ribosomal RNA [K01980]
Plabr_R0049: 23S ribosomal RNA [K01980]
Plabr_R0001: 5S ribosomal RNA [K01985]
Plabr_R0048: 5S ribosomal RNA [K01985]

This pathway is Ribosome - Rubinisphaera brasiliensis.
KEGG pathway pbs03010
Class: Genetic Information Processing > Translation
